Sulfur relay system - Pistacia vera (pistachio)
KEGG pathway pvy04122
Organism: Pistacia vera (pistachio) (Eukaryotes > Plants > Eudicots > Sumac family)
Projected from a reference pathway through KEGG orthologs, so not all of it need apply to this organism.
Class: Genetic Information Processing > Folding, sorting and degradation

Interactions and regulation (reference wiring, genes placed by orthology)
  116112654 [CTU1]/116119001 [CTU1] activates 116121031 [CTU2].
  116118532 [iscS]/116133707 [iscS] activates 116145229 [MOCS3].
  116144041 [URM1] activates 116145229 [MOCS3].
  116107668 [MOCS2B]/116135215 [MOCS2B] binds 116145229 [MOCS3] and 116106385 [MOCS2A]/116120504 [MOCS2A]/116145535 [MOCS2A].

Genes
  116118532: LOW QUALITY PROTEIN: cysteine desulfurase, mitochondrial-like [K04487; EC 2.8.1.7]
  116133707: LOW QUALITY PROTEIN: cysteine desulfurase, mitochondrial [K04487; EC 2.8.1.7]
  116144041: ubiquitin-related modifier 1 homolog 2-like [K12161]
  116145229: adenylyltransferase and sulfurtransferase MOCS3 [K11996; EC 2.7.7.80, 2.8.1.11]
  116112654: cytoplasmic tRNA 2-thiolation protein 1 [K14168; EC 2.7.7.-]
  116119001: cytoplasmic tRNA 2-thiolation protein 1-like [K14168; EC 2.7.7.-]
  116121031: LOW QUALITY PROTEIN: cytoplasmic tRNA 2-thiolation protein 2 [K14169]
  116106385: molybdopterin synthase sulfur carrier subunit-like isoform X1 [K21232]
  116120504: molybdopterin synthase sulfur carrier subunit-like [K21232]
  116145535: molybdopterin synthase sulfur carrier subunit-like [K21232]
  116107668: molybdopterin synthase catalytic subunit-like [K03635; EC 2.8.1.12]
  116135215: molybdopterin synthase catalytic subunit-like [K03635; EC 2.8.1.12]
  116133216: GTP 3',8-cyclase, mitochondrial-like isoform X1 [K03639; EC 4.1.99.22]
  116133222: GTP 3',8-cyclase, mitochondrial-like [K03639; EC 4.1.99.22]
  116121498: cyclic pyranopterin monophosphate synthase, mitochondrial-like [K03637; EC 4.6.1.17]
  116121582: cyclic pyranopterin monophosphate synthase, mitochondrial-like [K03637; EC 4.6.1.17]
